Organism: Sequoiadendron giganteum
Source: MapMan bin assignment (PLAZA 5.0)

Component VPS22 (4):
SEGI_13452, SEGI_16862, SEGI_35638, SEGI_36060

Component VPS25 (1):
SEGI_13659

Component VPS36 (2):
SEGI_09620, SEGI_10345

MapMan bin: Vesicle trafficking > endocytic trafficking > ESCRT-mediated sorting > ESCRT-II complex
Identifier: 22.4.1.2
Parent bin: Vesicle trafficking > endocytic trafficking > ESCRT-mediated sorting
Child terms with annotated genes: Vesicle trafficking > endocytic trafficking > ESCRT-mediated sorting > ESCRT-II complex > component VPS22 (4); Vesicle trafficking > endocytic trafficking > ESCRT-mediated sorting > ESCRT-II complex > component VPS25 (1); Vesicle trafficking > endocytic trafficking > ESCRT-mediated sorting > ESCRT-II complex > component VPS36 (2)
